MapMan bin: Cell wall organisation > pectin > homogalacturonan > biosynthesis > GAUT1:GAUT7 galacturonosyltransferase heterodimer > component GAUT7
Species: Vanilla planifolia
Database: MapMan bin assignment (PLAZA 5.0)
Identifier: 21.3.1.1.1.2
Parent bin: Cell wall organisation > pectin > homogalacturonan > biosynthesis > GAUT1:GAUT7 galacturonosyltransferase heterodimer

Genes assigned to this bin (4):
HPP92_006684, HPP92_015448, HPP92_018076, HPP92_026671
